Trehalose biosynthesis I

Organism: Lathyrus sativus
Source: Plant Reactome R-LST-1119516; GO: trehalose biosynthetic process (GO:0005992)

Inferred computationally, by protein orthology, from the curated rice pathway; names of forms and residue numbers follow that pathway's proteins.

Parent pathway: Carbohydrate metabolism

Steps in order:

Step 1: alpha,alpha-trehalose-phosphate synthase (UDP-forming)
Inputs: G6P + UDP-Glc
Outputs: UDP + αα-T6P + H+
Compartment: cytosol
Catalysed by: alpha,alpha-trehalose-phosphate synthase (UDP-forming), alpha,alpha-trehalose-phosphate synthase (UDP-forming) activity (EC 2.4.1.15)
Where:
  G6P = alpha-D-glucose 6-phosphate(2-)
  UDP-Glc = UDP-alpha-D-glucose(2-)
  αα-T6P = alpha,alpha-trehalose 6-phosphate
  alpha,alpha-trehalose-phosphate synthase (UDP-forming) = any of Homologues of trehalose-6-phosphate synthase (LOC_OS03G12360.1), Homologues of trehalose-6-phosphate synthase (LOC_OS05G44210.1), Homologues of trehalose-6-phosphate synthase (LOC_OS09G20990.1), gene-LATHSAT_LOCUS17556
  Homologues of trehalose-6-phosphate synthase (LOC_OS03G12360.1) = any of gene-LATHSAT_LOCUS31579, gene-LATHSAT_LOCUS23192
  Homologues of trehalose-6-phosphate synthase (LOC_OS05G44210.1) = any of gene-LATHSAT_LOCUS30625, gene-LATHSAT_LOCUS4420, gene-LATHSAT_LOCUS14951
  Homologues of trehalose-6-phosphate synthase (LOC_OS09G20990.1) = any of gene-LATHSAT_LOCUS19899, gene-LATHSAT_LOCUS15224
Leads to: step 2

Step 2: Trehalose-phosphatase
Inputs: αα-T6P + H2O
Outputs: alpha,alpha'-trehalose + Pi
Compartment: cytosol
Catalysed by: Homologues of trehalose-phosphatase (LOC_Os10g40550), trehalose-phosphatase activity (EC 3.1.3.12)
Where:
  Homologues of trehalose-phosphatase (LOC_Os10g40550) = any of gene-LATHSAT_LOCUS27748, gene-LATHSAT_LOCUS18045

Members (10): gene-LATHSAT_LOCUS14951, gene-LATHSAT_LOCUS15224, gene-LATHSAT_LOCUS17556, gene-LATHSAT_LOCUS18045, gene-LATHSAT_LOCUS19899, gene-LATHSAT_LOCUS23192, gene-LATHSAT_LOCUS27748, gene-LATHSAT_LOCUS30625, gene-LATHSAT_LOCUS31579, gene-LATHSAT_LOCUS4420